Ergothioneine biosynthesis in Rhodococcus coprophilus

Class: Amino-acid biosynthesis. Proteins placed by automatic annotation (unreviewed entries).

Member: glutamate--cysteine ligase (EC 6.3.2.2). Genes: gshA (NCTC10994_01626, A0A2X4UC68)
  L-cysteine + L-glutamate + ATP = gamma-L-glutamyl-L-cysteine + ADP + phosphate + H(+) [RHEA:13285]
Member: gamma-glutamyl hercynylcysteine S-oxide synthase (EC 1.14.99.50). Genes: egtB (NCTC10994_01625, A0A2X4TVV3)
  gamma-L-glutamyl-L-cysteine + hercynine + O2 = gamma-L-glutamyl-hercynylcysteine S-oxide + H2O [RHEA:42672]
Member: gamma-glutamyl hercynylcysteine S-oxide hydrolase (EC 3.5.1.118). Genes: egtC_1 (NCTC10994_01624, A0A2X4U5K5)
  gamma-L-glutamyl-hercynylcysteine S-oxide + H2O = S-(hercyn-2-yl)-L-cysteine S-oxide + L-glutamate [RHEA:42684]
Member: hercynylcysteine S-oxide lyase (EC 4.4.1.36). Genes: sufS_2 (NCTC10994_01627, A0A2X4TTZ8)
  S-(hercyn-2-yl)-L-cysteine S-oxide + AH2 + H(+) = ergothioneine + pyruvate + A + NH4(+) [RHEA:42688]
